One subsystem of Path2Models BMID000000142066, a genome-scale metabolic model of Naumovozyma dairenensis (strain ATCC 10597 / BCRC 20456 / CBS 421 / NBRC 0211 / NRRL Y-12639): 13 reactions and 18 genes.
The model assigns no subsystems; reactions are grouped by the KEGG pathway of their KEGG reaction, so a group may be only a fragment of its pathway. Arrows are two-way because the pipeline did not curate directions.

1. R05982_c, EC 3.2.1.113
   4 H2O + MNXM6479 <=> 4 D-mannopyranose + MNXM9328  (intracellular)
   Genes: MNL2 [NDAI_0C06450] or MNS1 [NDAI_0J02870]
   KEGG R05982

2. alpha 1,2-mannosyloligosaccharide alpha-D-mannohydrolase, EC 3.2.1.113
   H2O + MNXM6479 <=> D-mannopyranose + MNXM7899  (intracellular)
   Genes: MNL2 [NDAI_0C06450] or MNS1 [NDAI_0J02870]
   KEGG R06722

3. MNXR60861_i, EC 2.4.1.232
   MNXM13328 + GDP(2-) <=> MNXM7899 + GDP-alpha-D-mannose  (intracellular)
   Genes: OCH1 [NDAI_0D03810]
   KEGG R08599

4. glycosyl transferase family 1 protein, EC 2.4.1.131
   GDP-alpha-D-mannose + MNXM9326 <=> GDP(2-) + (alpha-D-Mannosyl)4-beta-D-mannosyl-diacetylchitobiosyldiphosphodolichol  (intracellular)
   Genes: ALG11 [NDAI_0D01260]
   KEGG R06128

5. R06258_c, EC 2.4.1.258
   Dolichyl phosphate + MNXM9262 <=> Dolichyl phosphate D-mannose + (alpha-D-Mannosyl)4-beta-D-mannosyl-diacetylchitobiosyldiphosphodolichol  (intracellular)
   Genes: ALG3 [NDAI_0E04080]
   KEGG R06258

6. MNXR36298_i, EC 2.4.1.260
   Dolichyl phosphate + MNXM9273 <=> Dolichyl phosphate D-mannose + MNXM9265  (intracellular)
   Genes: ALG12 [NDAI_0K02210]
   KEGG R06260

7. R06261_c, EC 2.4.1.261
   Dolichyl phosphate D-mannose + MNXM9273 <=> (alpha-D-Mannosyl)8-beta-D-mannosyl-diacetylchitobiosyldiphosphodolichol + Dolichyl phosphate  (intracellular)
   Genes: ALG9 [NDAI_0F03720]
   KEGG R06261

8. GDPmannose:glycolipid 1,3-alpha-D-mannosyltransferase, EC 2.4.1.132
   GDP(2-) + alpha-D-Mannosyl-beta-D-mannosyl-diacetylchitobiosyldiphosphodolichol <=> beta-D-Mannosyldiacetylchitobiosyldiphosphodolichol + GDP-alpha-D-mannose  (intracellular)
   Genes: ALG2 [NDAI_0I00780]
   KEGG R05002, R05973

9. GDPmannose:chitobiosyldiphosphodolichol beta-D-mannosyltransferase, EC 2.4.1.142
   GDP(2-) + beta-D-Mannosyldiacetylchitobiosyldiphosphodolichol <=> N,N'-Diacetylchitobiosyldiphosphodolichol + GDP-alpha-D-mannose  (intracellular)
   Genes: ALG1 [NDAI_0A07910]
   KEGG R04502, R05972

10. UDP-N-acetyl-D-glucosamine:N-acetyl-D-glucosaminyl diphosphodolichol N-acetyl-D-glucosaminyltransferase, EC 2.4.1.141
   H(+) + UDP + N,N'-Diacetylchitobiosyldiphosphodolichol <=> UDP-N-acetyl-alpha-D-glucosamine(2-) + N-Acetyl-D-glucosaminyldiphosphodolichol  (intracellular)
   Genes: ALG14 [NDAI_0A05570] or ALG13 [NDAI_0H00440]
   KEGG R04494, R05970

11. GDP-mannose:glycolipid 1,2-alpha-D-mannosyltransferase, EC 2.4.1.131
   GDP-alpha-D-mannose + MNXM9296 <=> GDP(2-) + MNXM9326  (intracellular)
   Genes: ALG11 [NDAI_0D01260]
   KEGG R06127

12. GDP-D-mannose:D-Man-alpha-(1->3)-D-Man-beta-(1->4)-D-GlcNAc-beta-(1->4)-D-GlcNAc-diphosphodolichol alpha-6-mannosyltransferase, EC 2.4.1.257
   GDP(2-) + MNXM9296 <=> alpha-D-Mannosyl-beta-D-mannosyl-diacetylchitobiosyldiphosphodolichol + GDP-alpha-D-mannose  (intracellular)
   Genes: ALG2 [NDAI_0I00780]
   KEGG R06238

13. R05976_c, EC 2.4.99.18
   Dolichyl diphosphate + MNXM9288 <=> Protein asparagine + MNXM9308  (intracellular)
   Genes: STT3 [NDAI_0D03640] or WBP1 [NDAI_0A08260] or OST3 [NDAI_0B04020] or OST6 [NDAI_0C00930] or OST1 [NDAI_0C02440] or OST2 [NDAI_0F02630] or SWP1 [NDAI_0H03060]
   KEGG R05976

Subsystem: Various types of N-glycan biosynthesis